Organism: Oryza sativa aus subgroup

Inferred computationally, by protein orthology, from the curated rice pathway; names of forms and residue numbers follow that pathway's proteins.

Steps:

(1) acrylyl-CoA+H2O->3-hydroxypropionyl-CoA
Reaction: acryloyl-CoA + H2O -> 3-hydroxypropionyl-CoA
Location: mitochondrial matrix
Catalysed by: Os02t0274100-01, enoyl-CoA hydratase activity (EC 4.2.1.17)
Where:
  3-hydroxypropionyl-CoA = 3-hydroxypropanoyl-CoA

Genes (1): Os02t0274100-01

These steps make up the pathway: Beta-alanine biosynthesis II
Plant Reactome R-OKA-1119445; GO: obsolete beta-alanine biosynthetic process via 3-hydroxypropionate (GO:0033395)

Part of: Amino acid biosynthesis